Gut microbiome atlas model msp_0746: Chlorocyclohexane and chlorobenzene degradation
Organism: unclassified Prevotella (metagenomic species pangenome msp_0746)
6 reactions.
The model file names no subsystems; reactions are grouped by the subsystem or pathway that their identifiers have in BiGG, VMH, KEGG or MetaCyc, so a group may be only a fragment of its pathway.

reaction | equation | compartment | EC | gene rule | PMID
Chloroacetic acid halidohydrolase | H2O + Chloroacetic acid <-> H+ + Cl- + Glycolate | cytosol | 3.8.1.2, 3.8.1.3 | - | -
1,3,4,6-Tetrachloro-1,4-cyclohexadiene chlorohydrolase | H2O + 1,3,4,6-Tetrachloro-1,4-cyclohexadiene <-> H+ + Cl- + 2,4,5-Trichloro-2,5-cyclohexadiene-1-ol | cytosol | 3.8.1.5 | - | -
rxn03671 | H2O + 2,4,5-Trichloro-2,5-cyclohexadiene-1-ol <-> H+ + Cl- + 2,5-Dichloro-2,5-cyclohexadiene-1,4-diol | cytosol | 3.8.1.5 | - | -
rxn03691 | H+ + 3-Chloro-cis,cis-muconate <-> CO2 + Cl- + Protoanemonin | cytosol | 5.5.1.1 | - | -
beta-hexachlorocyclohexane halidohydrolase | H2O + beta-BHC <-> H+ + Cl- + beta-2,3,4,5,6-Pentachlorocyclohexanol | cytosol | 3.8.1.5 | - | -
beta-2,3,4,5,6-Pentachlorocyclohexanol halidohydrolase | H2O + beta-2,3,4,5,6-Pentachlorocyclohexanol <-> H+ + Cl- + beta-2,3,5,6-Tetrachloro-1,4-cyclohexanediol | cytosol | 3.8.1.5 | - | -